Organism: Elaeis guineensis
Source: MapMan bin assignment (PLAZA 5.0)

Genes assigned to this bin (4):
p5.00_sc00151_p0051, p5.00_sc00033_p0028, p5.00_sc00095_p0003, p5.00_sc00121_p0042

MapMan bin: Protein biosynthesis > ribosome biogenesis > large ribosomal subunit (LSU) > LSU proteome > component RPL13a
Identifier: 17.1.2.1.14
Parent bin: Protein biosynthesis > ribosome biogenesis > large ribosomal subunit (LSU) > LSU proteome
